RNA biosynthesis > DNA-dependent RNA polymerase (Pol) complexes > Pol V catalytic components > subunit 2
Brassica oleracea, MapMan bin assignment (PLAZA 5.0)

Identifier: 15.1.5.2
Parent bin: RNA biosynthesis > DNA-dependent RNA polymerase (Pol) complexes > Pol V catalytic components

Genes assigned to this bin (1):
- BolC5t33520H
